N(7)-methylguanine-tRNA biosynthesis in Musa acuminata subsp. malaccensis

Class: tRNA modification. Proteins placed by automatic annotation (unreviewed entries).

Member: tRNA (guanine(46)-N(7))-methyltransferase (EC 2.1.1.33). Genes: Ma07_g21460 (A0A804JY75)
  guanosine(46) in tRNA + S-adenosyl-L-methionine = N(7)-methylguanosine(46) in tRNA + S-adenosyl-L-homocysteine [RHEA:42708]
Other members. Genes: Ma03_g26640 (A0A804IGL3), Ma08_g04430 (A0A804K2T9)
